Organism: Zostera marina
Source: MapMan bin assignment (PLAZA 5.0)

Protein kinase (2):
Zosma01g05850, Zosma05g14380

Protein kinase (3):
Zosma03g30810, Zosma03g33250, Zosma01g04670

Kinase inhibitor (1):
Zosma03g35130

Signalling protein kinase (6):
Zosma01g02390 Zosma01g10900 Zosma01g41040 Zosma04g23150 Zosma05g31900 Zosma06g29160

MapMan bin: Phytohormone action > brassinosteroid > perception and signal transduction > receptor complex
Identifier: 11.3.2.1
Parent bin: Phytohormone action > brassinosteroid > perception and signal transduction
Child terms with annotated genes: Phytohormone action > brassinosteroid > perception and signal transduction > receptor complex > receptor protein kinase (BRI/BRL) (2); Phytohormone action > brassinosteroid > perception and signal transduction > receptor complex > co-receptor protein kinase (BAK/SERK) (3); Phytohormone action > brassinosteroid > perception and signal transduction > receptor complex > receptor kinase inhibitor (BKI) (1); Phytohormone action > brassinosteroid > perception and signal transduction > receptor complex > signalling protein kinase (BSK) (6)
